Organism: Egicoccus halophilus. Proteins placed by automatic annotation (unreviewed entries).

Sub-pathway: 7,8-dihydroneopterin triphosphate from GTP
Step 1 of 1: GTP cyclohydrolase I (EC 3.5.4.16). Genes: folE (GCM10011354_25690, A0A8J3ABQ7)
  GTP + H2O = 7,8-dihydroneopterin 3'-triphosphate + formate + H(+) [RHEA:17473]

Pathway: 7,8-dihydroneopterin triphosphate biosynthesis (cofactor biosynthesis) in Egicoccus halophilus.
